L-phenylalanine degradation IV (mammalian, via side chain) in Pleurocladia lacustris
Subsystem of phaeogem Pleurocladia lacustris, a genome-scale metabolic model of Pleurocladia lacustris. It holds 4 reactions and 20 genes.

reaction | equation | compartment | EC | gene rule | PMID
PHENYLALANINE-DECARBOXYLASE-RXN: L-Phenylalanine carboxy-lyase | L-phenylalanine + H+ => 2-phenylethylamine + CO2 | cytosol | - | (P_lacustris_contig328_8967_1) or (P_lacustris_contig1145_1124_1) or (P_lacustris_contig978_16096_1) or (P_lacustris_contig271_8074_1) | -
RXN-10817: phenylethylamine oxidase | 2-phenylethylamine + dioxygen + H2O => phenylacetaldehyde + ammonium + hydrogen peroxide | cytosol | - | (P_lacustris_contig195_5483_1) or (P_lacustris_contig2281_6800_1) or (P_lacustris_contig28_8204_1) or (P_lacustris_contig44_10539_1) or (P_lacustris_contig1838_5005_1) or (P_lacustris_contig1775_4750_1) or (P_lacustris_contig346_9214_1) | -
RXN-10814: L-Phenylalanine:2-oxoglutarate aminotransferase | L-phenylalanine + 2-oxoglutarate <=> 3-phenyl-2-oxopropanoate + L-glutamate | cytosol | - | (P_lacustris_contig558_12013_1) or (P_lacustris_contig15_3366_1) or (P_lacustris_contig552_11955_1) or (P_lacustris_contig414_10207_1) | -
RXN-10815: 2-oxo-3-phenylpropanoate dioxygenase | 3-phenyl-2-oxopropanoate + dioxygen => (2-hydroxyphenyl)acetate + CO2 | cytosol | - | (P_lacustris_contig286_8298_1) or (P_lacustris_contig1506_3415_1) or (P_lacustris_contig286_8297_1) or (P_lacustris_contig22_6502_1) or (P_lacustris_contig1294_2113_1) | -

Genes: P_lacustris_contig328_8967_1, P_lacustris_contig1145_1124_1, P_lacustris_contig978_16096_1, P_lacustris_contig271_8074_1, P_lacustris_contig558_12013_1, P_lacustris_contig15_3366_1, P_lacustris_contig552_11955_1, P_lacustris_contig414_10207_1, P_lacustris_contig286_8298_1, P_lacustris_contig1506_3415_1, P_lacustris_contig286_8297_1, P_lacustris_contig22_6502_1, P_lacustris_contig1294_2113_1, P_lacustris_contig195_5483_1, P_lacustris_contig2281_6800_1, P_lacustris_contig28_8204_1, P_lacustris_contig44_10539_1, P_lacustris_contig1838_5005_1, P_lacustris_contig1775_4750_1, P_lacustris_contig346_9214_1